# Candidatus Ruthia magnifica str. Cm (Calyptogena magnifica)

Carbohydrate-active enzymes of this genome, by CAZy family (locus or protein name [GenBank protein]).
Taxonomy ID: 413404
Lineage: cellular organisms; Bacteria; Pseudomonadati; Pseudomonadota; Gammaproteobacteria; Gammaproteobacteria incertae sedis; Candidatus Pseudothioglobaceae; Candidatus Ruthturnera; Candidatus Ruthturnera calyptogenae
Glycoside Hydrolases (GH) in 4 proteins; GlycosylTransferases (GT) in 12 proteins; Carbohydrate Esterases (CE) in 1 proteins

GH3 (1): Rmag_0318 (probable fragment) [ABL02096.1]
GH23 (1): Rmag_0762 [ABL02489.1]
GH103 (1): Rmag_0047 [ABL01850.1]
GHnc (1): Rmag_0679 [ABL02420.1]
GT2 (2): Rmag_0889 [ABL02603.1]; Rmag_0891 [ABL02605.1]
GT4 (1): Rmag_0890 [ABL02604.1]
GT19 (1): Rmag_0105 [ABL01901.1]
GT25 (1): Rmag_0907 [ABL02620.1]
GT28 (1): Rmag_0500 [ABL02255.1]
GT30 (1): Rmag_0411 [ABL02173.1]
GT51 (1): Rmag_0663 (fragment) [ABL02405.1]
GT119 (2): Rmag_0471 [ABL02227.1]; Rmag_0501 [ABL02256.1]
GT121 (1): Rmag_0908 [ABL02621.1]
GTnc (1): Rmag_0894 [ABL02608.1]
CE11 (1): Rmag_0444 [ABL02203.1]